Protoheme biosynthesis in Oxalobacter paraformigenes

Class: Porphyrin-containing compound metabolism. Proteins placed by automatic annotation (unreviewed entries).

Other members. Genes: OFAG_00082 (C3X716)
